Cysteine biosynthesis in Halalkalicoccus jeotgali B3

Genome GCF_000196895.1 (Euryarchaeota); 4 of 8 orthologous groups present.

- CysH, Phosphoadenylyl sulfate (PAPS) reductase (COG0175; EC 1.8.4.8): HACJB3_RS13575 (WP_008416215.1, 323 aa), HACJB3_RS13585 (WP_202946629.1, 319 aa)
- CysI, Sulfite reductase beta subunit (hemoprotein) (COG0155; EC 1.8.1.2): HACJB3_RS00045 (WP_008419210.1, 580 aa), HACJB3_RS01240 (WP_008418748.1, 582 aa), HACJB3_RS09840 (WP_008417086.1, 565 aa)
- CysE, Serine acetyltransferase (COG1045; EC 2.3.1.30): HACJB3_RS11835 (WP_008415657.1, 185 aa)
- CysK, Cysteine synthase (COG0031; EC 2.5.1.47): HACJB3_RS02825 (WP_008418153.1, 328 aa), HACJB3_RS07610 (WP_008417676.1, 322 aa), HACJB3_RS10870 (WP_013199497.1, 324 aa)
Not found in this genome: CysN (COG2895), MET3 (COG2046), CysC (COG0529), CysJ (COG0369)
